A KEGG organism pathway
Organism: Candidatus Azoamicus ciliaticola (Prokaryotes > Bacteria > other Gammaproteobacteria > Azoamicus)
The steps and any description are KEGG's general ones. This genome's genes are matched to them by orthology.
Only part of this genome's gene assignments is listed here.

Genes
- dnaB (ESZ_00020): replicative DNA helicase [K02314; EC 5.6.2.3]
- dnaG (ESZ_00003): DNA primase [K02316; EC 2.7.7.101]
- dnaE2 (ESZ_00278): DNA polymerase III subunit alpha [K02337; EC 2.7.7.7]
- dnaN (ESZ_00037): DNA polymerase III subunit beta [K02338; EC 2.7.7.7]
- dnaQ (ESZ_00239): DNA polymerase III subunit epsilon [K02342; EC 2.7.7.7]
- dnaX (ESZ_00083): DNA polymerase III subunit gamma/tau [K02343; EC 2.7.7.7]
- ESZ_00245: single-strand DNA-binding protein [K03111]

Name of this pathway: DNA replication - Candidatus Azoamicus ciliaticola
KEGG pathway acil03030
Class: Genetic Information Processing > Replication and repair
